Clusters of the STRING functional association network
Organism: Dorea longicatena

Cell differentiation: CUN42003.1, spoVAE, spoVAD, CUN49251.1, CUN49280.1, CUN49306.1, CUN49336.1, sigF_1, spoIIAB, spoIIAA, CUN58141.1, sigE, sigF_3, spoVT, spoIVA, CUN80396.1, CUN94208.1, spoIIID, clpP1_2, CUO00972.1, CUO01007.1, sigK, gpr, CUO08587.1, spoIIIAA, CUO09163.1, spoIIIAC, CUO09216.1, spoIIIAE, CUO09264.1, CUO09289.1, CUO09313.1, spoIVB, spo0A, CUO10223.1, spoIIE, CUO27213.1, sspC2
Cell differentiation: CUN42003.1, sigF_1, spoIIAB, spoIIAA, CUN58141.1, sigE, sigF_3, spoVT, spoIVA, CUN80396.1, CUN94208.1, spoIIID, clpP1_2, CUO00972.1, CUO01007.1, sigK, gpr, CUO08587.1, spoIIIAA, CUO09163.1, spoIIIAC, CUO09216.1, spoIIIAE, CUO09264.1, CUO09289.1, CUO09313.1, spoIVB, spo0A, CUO10223.1, spoIIE, CUO27213.1, sspC2
Cell differentiation, and RNA polymerase sigma-B/F/G type: CUN42003.1, sigF_1, spoIIAB, spoIIAA, CUN58141.1, sigE, sigF_3, spoVT, spoIVA, CUN80396.1, CUN94208.1, clpP1_2, CUO00972.1, CUO01007.1, sigK, gpr, CUO08587.1, spoIVB, spo0A, CUO10223.1, spoIIE, CUO27213.1, sspC2
Cell differentiation, and YabP family: CUN58141.1, sigE, sigF_3, spoVT, CUN94208.1, clpP1_2, CUO00972.1, CUO01007.1, gpr, CUO08587.1, spoIVB, spo0A, CUO10223.1, spoIIE, CUO27213.1, sspC2
Mixed, incl. RNA polymerase sigma-70, and Sporulation: CUN58141.1, sigE, sigF_3, spoVT, CUN94208.1, spoIVB, spo0A, spoIIE
Mixed, incl. RNA polymerase sigma-70, and Spore wall: CUN42003.1, sigF_1, spoIIAB, spoIIAA, spoIVA, CUN80396.1, sigK
Stage III sporulation protein AC/AD family, and Sporulation: CUO09216.1, spoIIIAE, CUO09264.1, CUO09289.1, CUO09313.1
SpoVA, and Spore wall: spoVAE, spoVAD, CUN49251.1, CUN49280.1, CUN49306.1
Carboxypeptidase activity, and Nucleoside recognition: dacB_1, dacB_3, spmA, spmB, dacC
Mixed, incl. CspA-like domain, and Virion: CUN41763.1, CUN48009.1, CUN62319.1, CUN80371.1, aprX, CUN94096.1, ykvU, CUO13141.1, cotS, CUO31703.1
Mixed, incl. Virion, and Lysin motif: CUN41763.1, aprX, CUN94096.1, ykvU, cotS
Mixed, incl. Virion, and Ferritin-like: ydbD, CUN57681.1, CUN57705.1, CUN57757.1, CUN57788.1
Mixed, incl. K Homology domain, type 2, and Small ribosomal subunit: rpsP, rpsG, era, rpsI, rpsF
Mixed, incl. Bacterial mobilisation, and HUH conjugative element mobility domain: CUN37578.1, ssuC, ssuB, CUO29509.1, CUO29542.1, CUO35652.1
Mixed, incl. DNA catabolic process, and NusB family: CUO09370.1, nusB, xseA, xseB, CUO09486.1, dxs_2, tlyA, ppnK, argR, recN
Mixed, incl. Transketolase, N-terminal, and Host cell: dxs_2, tlyA, ppnK, argR, recN
Mixed, incl. Regulation of cell shape, and Penicillin-binding protein, dimerisation domain superfamily: CUN37138.1, cobQ_1, CUN48290.1, murB, cwlC, ftsW_1, mraZ, rsmH_1, penA_1, penA_2, mraY, murD, ftsW_2, ftsZ, penA_3, ponA, CUN70421.1, murAB, murG, murF, ddl, CUO01609.1, CUO01646.1, mreB_1, CUO01708.1, mreD, pbpA_1, minC, minD, CUO01890.1, mrdB, dacB_2, CUO02026.1, CUO02114.1, sepF, CUO02192.1, lspA, rluD_1, mreB_2, murE, murC, CUO31126.1, pbpA_2, ftsW_3, yhbU_2, ruvB, ruvA, CUO31402.1, CUO31418.1, apbE_3
Regulation of cell shape, and Penicillin-binding Protein dimerisation domain: CUN37138.1, cobQ_1, CUN48290.1, murB, cwlC, ftsW_1, mraZ, rsmH_1, penA_1, penA_2, mraY, murD, ftsW_2, ftsZ, penA_3, ponA, CUN70421.1, murAB, murG, murF, ddl, CUO01609.1, CUO01646.1, mreB_1, CUO01708.1, mreD, pbpA_1, minC, minD, CUO01890.1, mrdB, dacB_2, CUO02026.1, CUO02114.1, sepF, CUO02192.1, lspA, rluD_1, mreB_2, murE, murC
Regulation of cell shape, and Penicillin-binding Protein dimerisation domain: CUN48290.1, murB, cwlC, ftsW_1, mraZ, rsmH_1, penA_1, penA_2, mraY, murD, ftsW_2, penA_3, ponA, murAB, murG, murF, ddl, CUO01609.1, CUO01646.1, mreB_1, CUO01708.1, mreD, pbpA_1, minC, minD, CUO01890.1, mrdB, dacB_2, mreB_2, murE, murC
Peptidoglycan synthesis, and Penicillin-binding protein, transpeptidase: murB, cwlC, ftsW_1, penA_1, penA_2, mraY, murD, ftsW_2, penA_3, ponA, murAB, murG, murF, ddl, murE, murC
Peptidoglycan synthesis: murB, mraY, murD, murG, murF, ddl, murE, murC
Penicillin-binding protein, transpeptidase, and N-acetylmuramoyl-L-alanine amidase, catalytic domain: cwlC, penA_2, ftsW_2, penA_3, ponA
Cell morphogenesis, and Regulation of cell shape: CUN48290.1, CUO01609.1, CUO01646.1, mreB_1, CUO01708.1, mreD, pbpA_1, minC, minD, CUO01890.1, mrdB, dacB_2, mreB_2
Mixed, incl. Cell morphogenesis, and Side of membrane: mreB_1, CUO01708.1, mreD, pbpA_1, minC, minD, mrdB
Mixed, incl. Reproductive process, and Aspartyl protease: ftsZ, CUO02114.1, sepF, CUO02192.1, lspA, rluD_1
Holliday junction helicase complex, and ApbE family: ruvB, ruvA, CUO31402.1, CUO31418.1, apbE_3
Mixed, incl. Vitamin B6 metabolic process, and FAD/NAD(P)-binding domain superfamily: pdxT, pdxS, thiD_1, CUO00835.1, CUO00901.1, ppk_2, ybeZ, ybeY, ytgP, thiD_2, CUO01187.1, CUO01215.1, yqgN, CUO01285.1, miaB_1, CUO01351.1, miaA, CUO01499.1, CUO01530.1, CUO01559.1, CUO01587.1
Mostly uncharacterized, incl. FAD/NAD(P)-binding domain superfamily, and AAA domain: CUO00901.1, ppk_2, ybeZ, ybeY, ytgP, CUO01187.1, CUO01215.1, yqgN, CUO01285.1, miaB_1, CUO01351.1, miaA, CUO01499.1, CUO01530.1, CUO01559.1, CUO01587.1
Mixed, incl. FAD/NAD(P)-binding domain superfamily, and Putative ABC-transporter type IV: CUO01187.1, CUO01215.1, yqgN, CUO01285.1, miaB_1, CUO01351.1, miaA, CUO01499.1, CUO01530.1, CUO01559.1, CUO01587.1
Mixed, incl. Bile acid catabolic process, and Putative ABC-transporter type IV: miaB_1, CUO01351.1, miaA, CUO01499.1, CUO01530.1, CUO01559.1
Mixed, incl. FAD dependent protein, and Cyclo-ligase activity: CUO01187.1, CUO01215.1, yqgN, CUO01285.1, CUO01587.1
Mixed, incl. AAA domain, and Polyphosphate kinase: CUO00901.1, ppk_2, ybeZ, ybeY, ytgP
Alanine metabolic process, and mRNA interferase PemK-like: ald2, rex, alr, ndoA_3, corC
Mostly uncharacterized, incl. Peptidase S26, and DNA-mediated transformation: sipS_1, sipP, rnhB, CUN43158.1, CUN43184.1, mscS, CUN43235.1, CUN43274.1, CUN43298.1, sipU, sipS_2, CUN68673.1, CUO04810.1, codY, smf, comM, CUO04955.1, pdaA_2, ugtP, yhbU_1, CUO05112.1, rnjA, fur_1, CUO05208.1, yrrK, CUO05265.1, miaB_2, rsmE, prmA, CUO05505.1, CUO06953.1
Mostly uncharacterized, incl. DNA-mediated transformation, and MPN domain: CUN68673.1, CUO04810.1, codY, smf, comM, CUO04955.1, pdaA_2, ugtP, yhbU_1, CUO05112.1, rnjA, fur_1, CUO05208.1, yrrK, CUO05265.1, CUO06953.1
Mixed, incl. RNA capping, and Peptidase U32: CUO04955.1, pdaA_2, ugtP, yhbU_1, CUO05112.1, rnjA, fur_1, CUO05208.1, yrrK, CUO05265.1
Mixed, incl. RNA capping, and Protein of unknown function (DUF1292): rnjA, fur_1, CUO05208.1, yrrK, CUO05265.1
Mixed, incl. DNA-mediated transformation, and MPN domain: CUN68673.1, CUO04810.1, codY, smf, comM, CUO06953.1
Mixed, incl. Peptidase S26, and Type IV leader peptidase family: sipS_1, sipP, rnhB, CUN43158.1, CUN43184.1, mscS, CUN43235.1, CUN43274.1, CUN43298.1, sipU, sipS_2
Mixed, incl. Type IV leader peptidase family, and Regulation of response to stress: CUN43158.1, CUN43184.1, mscS, CUN43235.1, CUN43274.1, CUN43298.1
